# RNA processing > organelle machinery > RNA modification > C-to-U RNA editing > PPR-type RNA editing factor activities > RNA editing factor (RARE1)

Organism: Glycine max
Source: MapMan bin assignment (PLAZA 5.0)

Genes assigned to this bin (2):
- LOC100807173 (pentatricopeptide repeat-containing protein At5g13270, chloroplastic)
- LOC100806216 (pentatricopeptide repeat-containing protein At5g13270, chloroplastic)

Identifier: 16.11.3.3.4.54
Parent bin: RNA processing > organelle machinery > RNA modification > C-to-U RNA editing > PPR-type RNA editing factor activities
